TGFA
Organism: Homo sapiens

Predicted complexes listed under this subunit:
1. TGFA, SPPL2A [hu.MAP3]
2. TGFA, DHDDS, SPPL2A [hu.MAP3]
3. TGFA, SPPL2A, KIR2DL4 [hu.MAP3]